Terpenoid biosynthesis in Penicillium subrubescens

Class: Secondary metabolite biosynthesis. Proteins placed by automatic annotation (unreviewed entries).

Member: 4-hydroxybenzoate polyprenyltransferase (EC 2.5.1.39). Genes: PENSUB_7088 (A0A1Q5TQ20)
  an all-trans-polyprenyl diphosphate + 4-hydroxybenzoate = a 4-hydroxy-3-(all-trans-polyprenyl)benzoate + diphosphate [RHEA:44504]
Other members. Genes: PENSUB_12825 (A0A1Q5SWB6), PENSUB_11179 (A0A1Q5T606), PENSUB_7859 (A0A1Q5TJK5), PENSUB_6799 (A0A1Q5TUB8)
